# O-Antigen nucleotide sugar biosynthesis - Brevundimonas pondensis
KEGG pathway bpon00541
Organism: Brevundimonas pondensis (Prokaryotes > Bacteria > Alphaproteobacteria > Brevundimonas)
The steps and any description are KEGG's general ones. This genome's genes are matched to them by orthology.
Class: Metabolism > Glycan biosynthesis and metabolism

The O-antigen is a repetitive glycan polymer with a repeat unit of two to six sugar residues, and comprises the outermost and immunogenic domain of the lipopolysaccharide (map00540). Most of the sugar residues are derived from nucleotide sugars and the genes for their biosynthesis seem to be well conserved among Gram-negative bacterial species. They include UDP-sugars synthesized from Glc-1P via UDP-Glc or from GlcNAc-1P via UDP-GlcNAc, GDP-sugars synthesized from Fru-6P via GDP-Man, and dTDP-sugars and CDP-sugars synthesized from Glc-1P via dTDP-Glc and CDP-Glc, respectively. CMP-sugars are also synthesized from UDP-GlcNAc. The O-antigen nucleotide sugar biosynthesis genes often form gene clusters with glycosyltransferase genes and other processing genes such as for translocation and polymerization.

dTDP-L-Rha biosynthesis, Glc-1P => dTDP-L-Rha (module M00793, complete in this genome):
Step 1: D-Glucose 1-phosphate => dTDP-glucose. dTTP + D-Glucose 1-phosphate <=> Diphosphate + dTDP-glucose (R02328, EC 2.7.7.24). Catalysed by glucose-1-phosphate thymidylyltransferase: rfbA (IFE19_14675).
Step 2: dTDP-glucose => dTDP-4-oxo-6-deoxy-D-glucose. dTDP-glucose <=> dTDP-4-oxo-6-deoxy-D-glucose + H2O (R06513, EC 4.2.1.46). Catalysed by dTDP-glucose 4,6-dehydratase: rfbB (IFE19_14665).
Step 3: dTDP-4-oxo-6-deoxy-D-glucose <=> dTDP-4-dehydro-beta-L-rhamnose (R06514, EC 5.1.3.13). Catalysed by dTDP-4-dehydrorhamnose 3,5-epimerase: rfbC (IFE19_14660).
Step 4: dTDP-4-dehydro-beta-L-rhamnose => dTDP-L-rhamnose. dTDP-L-rhamnose + NADP+ <=> dTDP-4-dehydro-beta-L-rhamnose + NADPH + H+ (R02777, EC 1.1.1.133). Catalysed by dTDP-4-dehydrorhamnose reductase: rfbD (IFE19_14670).

ADP-LDmanHep biosynthesis, sedoheptulose-7P => ADP-LDmanHep (module M00064, partly present):
Step 1: Sedoheptulose 7-phosphate => D-glycero-beta-D-manno-Heptose 7-phosphate. Reaction R05645. No gene is listed for this step.
Step 2: D-glycero-beta-D-manno-Heptose 7-phosphate => D-glycero-beta-D-manno-Heptose 1,7-bisphosphate. ATP + D-glycero-beta-D-manno-Heptose 7-phosphate <=> ADP + D-glycero-beta-D-manno-Heptose 1,7-bisphosphate (R05646, EC 2.7.1.167). Catalysed by D-beta-D-heptose 7-phosphate kinase / D-beta-D-heptose 1-phosphate adenosyltransferase: rfaE2 (IFE19_08070).
Step 3: D-glycero-beta-D-manno-Heptose 1,7-bisphosphate => D-glycero-beta-D-manno-Heptose 1-phosphate. D-glycero-beta-D-manno-Heptose 1,7-bisphosphate + H2O <=> D-glycero-beta-D-manno-Heptose 1-phosphate + Orthophosphate (R05647, EC 3.1.3.82). Catalysed by D-glycero-D-manno-heptose 1,7-bisphosphate phosphatase: IFE19_16240.
Step 4: D-glycero-beta-D-manno-Heptose 1-phosphate => ADP-D-glycero-beta-D-manno-heptose. ATP + D-glycero-beta-D-manno-Heptose 1-phosphate <=> Diphosphate + ADP-D-glycero-beta-D-manno-heptose (R05644, EC 2.7.7.70). Catalysed by D-beta-D-heptose 7-phosphate kinase / D-beta-D-heptose 1-phosphate adenosyltransferase: rfaE2.
Step 5: ADP-D-glycero-beta-D-manno-heptose <=> ADP-L-glycero-beta-D-manno-heptose (R05176, EC 5.1.3.20). Catalysed by ADP-L-glycero-D-manno-heptose 6-epimerase: rfaD (IFE19_08075).

CMP-KDO biosynthesis, ribulose-5P => CMP-KDO (module M00063, partly present):
Step 1: D-Ribulose 5-phosphate <=> D-Arabinose 5-phosphate. D-Arabinose 5-phosphate <=> D-Ribulose 5-phosphate (R01530, EC 5.3.1.13). Catalysed by arabinose-5-phosphate isomerase: IFE19_14595.
Step 2: D-Arabinose 5-phosphate => 3-Deoxy-D-manno-octulosonate 8-phosphate. 3-Deoxy-D-manno-octulosonate 8-phosphate + Orthophosphate <=> Phosphoenolpyruvate + D-Arabinose 5-phosphate + H2O (R03254, EC 2.5.1.55). Catalysed by 2-dehydro-3-deoxyphosphooctonate aldolase (KDO 8-P synthase): kdsA (IFE19_08065).
Step 3: 3-Deoxy-D-manno-octulosonate 8-phosphate => 3-Deoxy-D-manno-octulosonate. Reaction R03350. No gene is listed for this step.
Step 4: 3-Deoxy-D-manno-octulosonate => CMP-3-deoxy-D-manno-octulosonate. CTP + 3-Deoxy-D-manno-octulosonate <=> Diphosphate + CMP-3-deoxy-D-manno-octulosonate (R03351, EC 2.7.7.38). Catalysed by 3-deoxy-manno-octulosonate cytidylyltransferase (CMP-KDO synthetase): IFE19_14890.

Further reactions:
UDP-glucose => UDP-glucuronate. UDP-glucose + H2O + 2 NAD+ <=> UDP-glucuronate + 2 NADH + 2 H+ (R00286, EC 1.1.1.22). Catalysed by UDPglucose 6-dehydrogenase: IFE19_14395.
UDP-2-acetamido-2-deoxy-alpha-D-ribo-hex-3-uluronate => UDP-2-acetamido-3-amino-2,3-dideoxy-alpha-D-glucuronate. UDP-2-acetamido-2-deoxy-alpha-D-ribo-hex-3-uluronate + L-Glutamate <=> UDP-2-acetamido-3-amino-2,3-dideoxy-alpha-D-glucuronate + 2-Oxoglutarate (R10141, EC 2.6.1.98). Catalysed by UDP-2-acetamido-2-deoxy-ribo-hexuluronate aminotransferase: IFE19_16230.
D-glycero-alpha-D-manno-Heptose 1,7-bisphosphate => D-glycero-alpha-D-manno-Heptose 1-phosphate. D-glycero-alpha-D-manno-Heptose 1,7-bisphosphate + H2O <=> D-glycero-alpha-D-manno-Heptose 1-phosphate + Orthophosphate (R09771, EC 3.1.3.83). Catalysed by D-glycero-D-manno-heptose 1,7-bisphosphate phosphatase: IFE19_16240.
D-Glucose 1-phosphate <=> UDP-glucose. UTP + D-Glucose 1-phosphate <=> Diphosphate + UDP-glucose (R00289, EC 2.7.7.9). Catalysed by UTP--glucose-1-phosphate uridylyltransferase: galU (IFE19_17380).
N-Acetyl-alpha-D-glucosamine 1-phosphate => UDP-N-acetyl-alpha-D-glucosamine. UTP + N-Acetyl-alpha-D-glucosamine 1-phosphate <=> Diphosphate + UDP-N-acetyl-alpha-D-glucosamine (R00416, EC 2.7.7.23). Catalysed by bifunctional UDP-N-acetylglucosamine pyrophosphorylase / glucosamine-1-phosphate N-acetyltransferase: glmU (IFE19_10305).

Compounds on the reference map, across all species:
UDP-glucose; UDP-N-acetyl-alpha-D-glucosamine; UDP-alpha-D-galactose; D-Fructose 6-phosphate; GDP-mannose; D-Glucose 1-phosphate; CMP-N-acetylneuraminate; UDP-glucuronate; UDP-N-acetyl-D-galactosamine; N-Acetylneuraminate; D-Mannose 6-phosphate; GDP-L-fucose; CDP-glucose; UDP-D-galacturonate; D-Mannose 1-phosphate; N-Acetyl-D-mannosamine; dTDP-4-dehydro-beta-L-rhamnose; dTDP-glucose; UDP-N-acetyl-D-mannosamine; CDP-4-dehydro-6-deoxy-D-glucose; GDP-4-dehydro-6-deoxy-D-mannose; CDP-abequose; UDP-L-iduronate; GDP-6-deoxy-D-talose; GDP-6-deoxy-D-mannose; dTDP-6-deoxy-beta-L-talose; dTDP-L-rhamnose; CDP-3,6-dideoxy-D-glucose; CDP-3,6-dideoxy-D-mannose; UDP-alpha-D-galactofuranose; dTDP-4-amino-4,6-dideoxy-D-glucose; CDP-4-dehydro-3,6-dideoxy-D-glucose; dTDP-4-amino-4,6-dideoxy-D-galactose; N-Acetyl-alpha-D-glucosamine 1-phosphate; UDP-N-acetyl-2-amino-2-deoxy-D-glucuronate; UDP-2-acetamido-4-dehydro-2,6-dideoxyglucose; UDP-2-acetamido-4-amino-2,4,6-trideoxy-alpha-D-glucose; dTDP-4-acetamido-4,6-dideoxy-D-glucose; UDP-N-acetyl-D-mannosaminouronate; dTDP-D-fucose; dTDP-4-oxo-6-deoxy-D-glucose; dTDP-3-oxo-6-deoxy-D-glucose; dTDP-3-amino-3,6-dideoxy-D-glucose; UDP-N-acetyl-D-galactosaminuronic acid; CDP-4-dehydro-3,6-dideoxy-D-glucose epimer; CDP-ascarylose; UDP-2,3-diacetamido-2,3-dideoxy-alpha-D-glucuronate; UDP-2,3-diacetamido-2,3-dideoxy-alpha-D-mannuronate; UDP-2-acetamido-2,6-dideoxy-beta-L-arabino-hexos-4-ulose; dTDP-3-amino-3,6-dideoxy-alpha-D-galactopyranose; dTDP-3-dehydro-6-deoxy-alpha-D-galactopyranose; UDP-4-amino-4,6-dideoxy-N-acetyl-beta-L-altrosamine; UDP-2,4-bis(acetamido)-2,4,6-trideoxy-beta-L-altropyranose; 2,4-Bis(acetamido)-2,4,6-trideoxy-beta-L-altropyranose; Pseudaminic acid; CMP-pseudaminic acid; dTDP-3-acetamido-3,6-dideoxy-alpha-D-galactopyranose; UDP-2-acetamido-3-amino-2,3-dideoxy-alpha-D-glucuronate; UDP-2-acetamido-2-deoxy-alpha-D-ribo-hex-3-uluronate; dTDP-4-acetamido-4,6-dideoxy-alpha-D-galactose; GDP-4-dehydro-3,6-dideoxy-alpha-D-mannose; GDP-beta-L-colitose; GDP-4-amino-4,6-dideoxy-alpha-D-mannose; GDP-4-acetamido-4,6-dideoxy-alpha-D-mannose; dTDP-alpha-D-fucofuranose; UDP-2-acetamido-2,6-dideoxy-beta-L-talose; UDP-2-acetamido-2,6-dideoxy-beta-L-lyxo-4-hexulose; UDP-N-acetyl-beta-L-fucosamine; UDP-2-acetamido-2-deoxy-alpha-D-galacturonamide; UDP-2,3-dideoxy-2-acetamido-3-acetamidino-alpha-D-mannuronic acid; UDP-2-acetamido-4-(D-alanylamino)-2,4,6-trideoxy-alpha-D-glucopyranose; UDP-2-acetamido-4-(D-alanylamino)-2,4,6-trideoxy-alpha-D-mannopyranose; 2-Acetamido-4-(D-alanylamino)-2,4,6-trideoxy-D-mannopyranose; 5-N-Acetyl-7-N-(D-alanyl)-legionaminic acid; CMP-5-N-acetyl-7-N-(D-alanyl)-legionaminic acid; UDP-2,4-diacetamido-2,4,6-trideoxy-beta-L-idose; UDP-2,4-diacetamido-2,4,6-trideoxy-beta-L-gulose; 2,4-Diacetamido-2,4,6-trideoxy-beta-L-gulose; 5,7-Diacetamido-3,5,7,9-tetradeoxy-L-glycero-D-galacto-non-2-ulosonic acid; CMP-5,7-diacetamido-3,5,7,9-tetradeoxy-L-glycero-D-galacto-non-2-ulosonic acid; dTDP-3-acetamido-3,6-dideoxy-alpha-D-glucose; UDP-2-acetamido-2,6-dideoxy-beta-L-mannose; UDP-2-acetamido-2,6-dideoxy-beta-L-glucose; UDP-2-acetamido-2,6-dideoxy-alpha-D-galactose; UDP-2-acetamido-2,6-dideoxy-alpha-D-glucose; UDP-2,6-dideoxy-2-acetamidino-beta-L-galactose; UDP-4-amino-4,6-dideoxy-N-acetyl-beta-L-idosamine; GDP-N-formyl-alpha-D-perosamine; UDP-2-acetamido-4-amino-2,4,6-trideoxy-D-galactose; UDP-2-acetamido-2-deoxy-L-altruronic acid

Modules complete in this genome:
dTDP-L-Rha biosynthesis, Glc-1P => dTDP-L-Rha (M00793)

Related pathways:
Amino sugar and nucleotide sugar metabolism
